MapMan bin: Secondary metabolism > terpenoids > isoprenyl diphosphate biosynthesis > farnesyl diphosphate synthase
Species: Tarenaya hassleriana
Database: MapMan bin assignment (PLAZA 5.0)
Identifier: 9.1.3.2
Parent bin: Secondary metabolism > terpenoids > isoprenyl diphosphate biosynthesis

Genes assigned to this bin (1):
- THA.LOC104812789
